# Nicotinate and nicotinamide metabolism - Dichomitus squalens
KEGG pathway dsq00760
Organism: Dichomitus squalens (Eukaryotes > Fungi > Basidiomycetes > Agaricomycetes)
Derived from the reference map by orthology, which does not show that the pathway is active here.
Class: Metabolism > Metabolism of cofactors and vitamins

NAD biosynthesis, aspartate => quinolinate => NAD (module M00115, partly present)
1. L-Aspartate => Iminoaspartate. Reaction R00481 or R07410 or R07407. No gene is listed for this step.
2. Iminoaspartate => Quinolinate. Reaction R04292. No gene is listed for this step.
3. Quinolinate => Nicotinate D-ribonucleotide. Nicotinate D-ribonucleotide + Diphosphate + CO2 <=> Quinolinate + 5-Phospho-alpha-D-ribose 1-diphosphate (R03348, EC 2.4.2.19). Catalysed by nicotinate-nucleotide pyrophosphorylase (carboxylating): DICSQDRAFT_56599.
4. Nicotinate D-ribonucleotide <=> Deamino-NAD+. ATP + Nicotinate D-ribonucleotide <=> Diphosphate + Deamino-NAD+ (R03005, EC 2.7.7.1, 2.7.7.18). Catalysed by nicotinamide mononucleotide adenylyltransferase: DICSQDRAFT_69824.
5. Deamino-NAD+ => NAD+. ATP + Deamino-NAD+ + L-Glutamine + H2O <=> AMP + Diphosphate + NAD+ + L-Glutamate (R00257, EC 6.3.5.1). Catalysed by NAD+ synthase (glutamine-hydrolysing): DICSQDRAFT_144726.

Further reactions
  Succinate semialdehyde => Succinate. Succinate semialdehyde + NAD+ + H2O <=> Succinate + NADH + H+ (R00713, EC 1.2.1.16). Catalysed by succinate-semialdehyde dehydrogenase / glutarate-semialdehyde dehydrogenase: DICSQDRAFT_139660, DICSQDRAFT_184243.
  Succinate semialdehyde => Succinate. Succinate semialdehyde + NADP+ + H2O <=> Succinate + NADPH + H+ (R00714, EC 1.2.1.16, 1.2.1.79). Catalysed by succinate-semialdehyde dehydrogenase / glutarate-semialdehyde dehydrogenase: DICSQDRAFT_139660, DICSQDRAFT_184243.
  Nicotinate D-ribonucleotide <=> Nicotinate. Nicotinate D-ribonucleotide + Diphosphate + ADP + Orthophosphate <=> Nicotinate + 5-Phospho-alpha-D-ribose 1-diphosphate + ATP + H2O + H+ (R01724, EC 6.3.4.21). Catalysed by nicotinate phosphoribosyltransferase: DICSQDRAFT_72726.
  Nicotinate D-ribonucleotide => Nicotinate D-ribonucleoside. Nicotinate D-ribonucleotide + H2O <=> Nicotinate D-ribonucleoside + Orthophosphate (R03346, EC 3.1.3.5, 3.1.3.-). Catalysed by 5'-nucleotidase: DICSQDRAFT_146132; 5'/3'-nucleotidase: DICSQDRAFT_172226, DICSQDRAFT_172239, DICSQDRAFT_179832, DICSQDRAFT_65460; pyrimidine and pyridine-specific 5'-nucleotidase: DICSQDRAFT_167995, DICSQDRAFT_86650.
  Nicotinate D-ribonucleoside <=> Nicotinate. Nicotinate D-ribonucleoside + Orthophosphate <=> Nicotinate + alpha-D-Ribose 1-phosphate + H+ (R02295, EC 2.4.2.1). Catalysed by purine-nucleoside phosphorylase: DICSQDRAFT_88597.
  Nicotinate D-ribonucleoside => Nicotinate D-ribonucleotide. Nicotinate D-ribonucleotide + ADP <=> Nicotinate D-ribonucleoside + ATP (R03347, EC 2.7.1.173). Catalysed by nicotinamide/nicotinate riboside kinase: DICSQDRAFT_140176.
  Deamino-NAD+ => Nicotinate D-ribonucleotide. Deamino-NAD+ + H2O <=> AMP + Nicotinate D-ribonucleotide (R03004, EC 3.6.1.22). Catalysed by NAD+ diphosphatase: DICSQDRAFT_152338.
  NAD+ => Nicotinamide D-ribonucleotide. NAD+ + H2O <=> AMP + Nicotinamide D-ribonucleotide (R00103, EC 3.6.1.22). Catalysed by NAD+ diphosphatase: DICSQDRAFT_152338.
  Nicotinamide D-ribonucleotide <=> NAD+. ATP + Nicotinamide D-ribonucleotide <=> Diphosphate + NAD+ (R00137, EC 2.7.7.1, 2.7.7.18). Catalysed by nicotinamide mononucleotide adenylyltransferase: DICSQDRAFT_69824.
  NAD+ => NADP+. ATP + NAD+ <=> ADP + NADP+ (R00104, EC 2.7.1.23). Catalysed by NAD+ kinase: DICSQDRAFT_67475.
  NAD+ => Nicotinamide. NAD+ + Histone N6-acetyl-L-lysine + H2O <=> Nicotinamide + Histone-L-lysine + O-Acetyl-ADP-ribose + H+ (R10633, EC 2.3.1.286). Catalysed by NAD-dependent protein deacetylase SIR2: DICSQDRAFT_164669; NAD-dependent protein deacetylase/lipoamidase sirtuin 4: DICSQDRAFT_183322; NAD-dependent protein deacetylase sirtuin 5: DICSQDRAFT_110577, DICSQDRAFT_139237, DICSQDRAFT_145927, DICSQDRAFT_90457.
  NAD+ => Nicotinamide. NAD+ + Protein N6-acetyl-L-lysine + H2O <=> Nicotinamide + Protein lysine + O-Acetyl-ADP-ribose + H+ (R10634, EC 2.3.1.286). Catalysed by NAD-dependent protein deacetylase SIR2: DICSQDRAFT_164669; NAD-dependent protein deacetylase/lipoamidase sirtuin 4: DICSQDRAFT_183322; NAD-dependent protein deacetylase sirtuin 5: DICSQDRAFT_110577, DICSQDRAFT_139237, DICSQDRAFT_145927, DICSQDRAFT_90457.
  NAD+ <=> NADP+. NADPH + NAD+ + H+ <=> NADP+ + NADH + H+ (R13176, EC 7.1.1.1). Catalysed by proton-translocating NAD(P)+ transhydrogenase: DICSQDRAFT_77695.
  Nicotinamide D-ribonucleotide => Nicotinamide-beta-riboside. Nicotinamide D-ribonucleotide + H2O <=> Nicotinamide-beta-riboside + Orthophosphate (R02323, EC 3.1.3.5, 3.1.3.-). Catalysed by 5'-nucleotidase: DICSQDRAFT_146132; 5'/3'-nucleotidase: DICSQDRAFT_172226, DICSQDRAFT_172239, DICSQDRAFT_179832, DICSQDRAFT_65460; pyrimidine and pyridine-specific 5'-nucleotidase: DICSQDRAFT_167995, DICSQDRAFT_86650.
  Nicotinamide-beta-riboside <=> Nicotinamide. Nicotinamide-beta-riboside + Orthophosphate <=> Nicotinamide + alpha-D-Ribose 1-phosphate (R02294, EC 2.4.2.1). Catalysed by purine-nucleoside phosphorylase: DICSQDRAFT_88597.
  Nicotinamide-beta-riboside => Nicotinamide D-ribonucleotide. ATP + Nicotinamide-beta-riboside <=> ADP + Nicotinamide D-ribonucleotide (R02324, EC 2.7.1.22). Catalysed by nicotinamide/nicotinate riboside kinase: DICSQDRAFT_140176.

Compounds on the reference map, across all species
NAD+; NADP+; Pyruvate; Succinate; L-Aspartate; Glycerone phosphate; Fumarate; Nicotinamide; Propanoate; Succinate semialdehyde; Nicotinate; 4-Aminobutanoate; Nicotinamide D-ribonucleotide; Nicotine; Deamino-NAD+; 2,3-Dimethylmaleate; 6-Hydroxynicotinate; (S)-6-Hydroxynicotine; 2,5-Dihydroxypyridine; Nicotinate D-ribonucleotide; 6-Hydroxypseudooxynicotine; Maleic acid; Maleamate; Methylitaconate; 1-Methylnicotinamide; 2-Methyleneglutarate; (R)-6-Hydroxynicotine; 2,6-Dihydroxypyridine; Nicotinamide-beta-riboside; 2,3,6-Trihydroxypyridine; (2R,3S)-2,3-Dimethylmalate; Quinolinate; 6-Oxo-1,4,5,6-tetrahydronicotinate; Nicotinurate; Iminoaspartate; Nicotinate D-ribonucleoside; N1-Methyl-2-pyridone-5-carboxamide; N1-Methyl-4-pyridone-5-carboxamide; 1-Methylpyrrolinium; 2,6-Dihydroxynicotinate; 2,6-Dihydroxypseudooxynicotine; 4-Methylaminobutyrate; 2,6-Dihydroxy-N-methylmyosmine; Blue pigment; 2-Formylglutarate; (R)-Nicotine; (S)-2-(Hydroxymethyl)glutarate; N-Formylmaleamic acid; 4-Oxo-1-(3-pyridyl)-1-butanone; 3-Succinoylpyridine; 6-Hydroxy-3-succinoylpyridine; Pseudooxynicotine; 3,3'-Bipyridine-2,2',5,5',6,6'-hexol; 5-(N-Methyl-4,5-dihydro-1H-pyrrol-2-yl)pyridin-2-ol; N-Methylmyosmine

Related pathways
  Citrate cycle (TCA cycle); Alanine, aspartate and glutamate metabolism; Tryptophan metabolism; Pyruvate metabolism; C5-Branched dibasic acid metabolism
